Glycine biosynthesis in Dulcicalothrix desertica PCC 7102

Class: Amino-acid biosynthesis. Proteins placed by automatic annotation (unreviewed entries).

Sub-pathway: glycine from L-serine
Step 1 of 1: glycine hydroxymethyltransferase (EC 2.1.2.1). Genes: glyA (DSM106972_077950, A0A433UZU4)
  (6R)-5,10-methylene-5,6,7,8-tetrahydrofolate + glycine + H2O = (6S)-5,6,7,8-tetrahydrofolate + L-serine [RHEA:15481]
